AMP biosynthesis via de novo pathway in Pontixanthobacter gangjinensis

Class: Purine metabolism. Proteins placed by automatic annotation (unreviewed entries).

Sub-pathway: AMP from IMP
Step 1 of 2: adenylosuccinate synthase (EC 6.3.4.4). Genes: purA (GRI36_06215, A0A6I4SP21)
  IMP + L-aspartate + GTP = N(6)-(1,2-dicarboxyethyl)-AMP + GDP + phosphate + 2 H(+) [RHEA:15753]
Step 2 of 2: adenylosuccinate lyase (EC 4.3.2.2). Genes: GRI36_07600 (A0A6I4SLX7)
  N(6)-(1,2-dicarboxyethyl)-AMP = fumarate + AMP [RHEA:16853]
  (2S)-2-[5-amino-1-(5-phospho-beta-D-ribosyl)imidazole-4-carboxamido]succinate = 5-amino-1-(5-phospho-beta-D-ribosyl)imidazole-4-carboxamide + fumarate [RHEA:23920]
